Organism: Corallincola holothuriorum. Proteins placed by automatic annotation (unreviewed entries).

Member: dTDP-4-dehydrorhamnose reductase (EC 1.1.1.133). Genes: DU002_07560 (A0A368NIA1)
  dTDP-beta-L-rhamnose + NADP(+) = dTDP-4-dehydro-beta-L-rhamnose + NADPH + H(+) [RHEA:21796]

Pathway: LPS O-antigen biosynthesis (bacterial outer membrane biogenesis) in Corallincola holothuriorum.
